LPS lipid A biosynthesis in Corynebacterium phocae

Class: Bacterial outer membrane biogenesis. Proteins placed by automatic annotation (unreviewed entries).

Member: glucosamine-1-phosphate N-acetyltransferase (EC 2.3.1.157); UDP-N-acetylglucosamine diphosphorylase (EC 2.7.7.23). Genes: glmU (CPHO_08580, A0A1L7D6I5)
  alpha-D-glucosamine 1-phosphate + acetyl-CoA = N-acetyl-alpha-D-glucosamine 1-phosphate + CoA + H(+) [RHEA:13725]
  N-acetyl-alpha-D-glucosamine 1-phosphate + UTP + H(+) = UDP-N-acetyl-alpha-D-glucosamine + diphosphate [RHEA:13509]
